D-glucarate degradation in Saccharopolyspora hordei

Class: Carbohydrate acid metabolism. Proteins placed by automatic annotation (unreviewed entries).

Sub-pathway: 2,5-dioxopentanoate from D-glucarate
Step 2 of 2: 5-dehydro-4-deoxyglucarate dehydratase (EC 4.2.1.41). Genes: HNR68_002806 (A0A853AK63)
  5-dehydro-4-deoxy-D-glucarate + H(+) = 2,5-dioxopentanoate + CO2 + H2O [RHEA:24608]
